Organism: Homo sapiens
Category: Metabolite Pathway / Metabolic

Description
(4Z,10Z,12E)-3-Hydroxytetradeca-4,10,12-trienoylcarnitine is an acylcarnitine. The general role of acylcarnitines is to transport acyl-groups, organic acids and fatty acids, from the cytoplasm into the mitochondria so that they can be broken down to produce energy. As part of this process, (4Z,10Z,12E)-3-hydroxytetradeca-4,10,12-trienoic acid is first transported into the cell via the long-chain fatty acid transport protein 1 (FATP1). Once inside the cell it undergoes a reaction to form an acyl-CoA derivative called (4Z,10Z,12E)-3-hydroxytetradeca-4,10,12-trienoyl-CoA. This reaction is facilitated by the long-chain fatty-acid CoA ligase 1 protein, which adds a CoA moiety to appropriate acyl groups. Many acyl-CoA groups will then further react with other zwitterionic compounds such as carnitine (to form acylcarnitines) and amino acids (to form acyl amides). The carnitine needed to form acylcarnitines inside the cell is transported into the cell by the organic cation/carnitine transporter 2. In forming an acylcarnitine derivative, (4Z,10Z,12E)-3-hydroxytetradeca-4,10,12-trienoyl-CoA reacts with L-carnitine to form (4Z,10Z,12E)-3-hydroxytetradeca-4,10,12-trienoylcarnitine. This reaction is catalyzed by carnitine O-palmitoyltransferase. This enzyme resides in the mitochondrial outer membrane. While this reaction takes place, the (4Z,10Z,12E)-3-hydroxytetradeca-4,10,12-trienoylcarnitine is moved into the mitochondrial intermembrane space. Following the reaction, the newly synthesized acylcarnitine is transported into the mitochondrial matrix by a mitochondrial carnitine/acylcarnitine carrier protein found in the mitochondrial inner membrane. Once in the matrix, (4Z,10Z,12E)-3-hydroxytetradeca-4,10,12-trienoylcarnitine can react with the carnitine O-palmitoyltransferase 2 enzyme found in the mitochondrial inner membrane to once again form (4Z,10Z,12E)-3-hydroxytetradeca-4,10,12-trienoyl-CoA and L-carnitine. (4Z,10Z,12E)-3-Hydroxytetradeca-4,10,12-trienoyl-CoA then enters into the mitochondrial beta-oxidation pathway to form aceytl-CoA. Acetyl-CoA can go on to enter the TCA cycle, or it can react with L-carnitine to form L-acetylcarnitine in a reaction catalyzed by Carnitine O-acetyltransferase. This reaction can occur in both directions, and L-acetylcarnitine and CoA can react to form acetyl-CoA and L-carnitine in certain circumstances. Finally, acetyl-CoA in the cytosol can be catalyzed by acetyl-CoA carboxylase 1 to form malonyl-CoA, which inhibits the action of carnitine O-palmitoyltransferase 1, thereby preventing (4Z,10Z,12E)-3-hydroxytetradeca-4,10,12-trienoylcarnitine from forming and thereby preventing it from being transported into the mitochondria.

Reactions among these elements
1. Malonyl-CoA => Acetyl-CoA + Carbon dioxide; catalyst: Malonyl-CoA decarboxylase, mitochondrial (MLYCD)
2. Acetyl-CoA + L-Carnitine <=> L-Acetylcarnitine + Coenzyme A; catalyst: Carnitine O-acetyltransferase (CRAT)
3. L-Acetylcarnitine + L-Carnitine => Acetyl-CoA + Coenzyme A; catalyst: Carnitine O-acetyltransferase (CRAT)
4. Acetyl-CoA => Malonyl-CoA; catalyst: Acetyl-CoA carboxylase 1 (ACACA)

Proteins
Carnitine O-palmitoyltransferase 1, liver isoform (CPT1A, P50416); Long-chain fatty acid transport protein 1 (SLC27A1, Q6PCB7); Mitochondrial carnitine/acylcarnitine carrier protein (SLC25A20, O43772); Long-chain-fatty-acid--CoA ligase 1 (ACSL1, P33121); Acetyl-CoA carboxylase 1 (ACACA, Q13085); Malonyl-CoA decarboxylase, mitochondrial (MLYCD, O95822); Carnitine O-palmitoyltransferase 2, mitochondrial (CPT2, P23786); Carnitine O-acetyltransferase (CRAT, P43155); Transporter

Genes in the diagram
SLC22A5

Compounds and other labels in the diagram
Acetyl-CoA; Adenosine monophosphate; Adenosine triphosphate; Biotin; Carbon dioxide; Coenzyme A; Fatty Acids; L-Acetylcarnitine; L-Carnitine; Magnesium; Malonyl-CoA; Manganese; Pyrophosphate

References
PMID 1607358, PMID 8584017, PMID 14702039, PMID 12189492, PMID 7892212

Pathway: Acylcarnitine (4Z,10Z,12E)-3-Hydroxytetradeca-4,10,12-trienoylcarnitine (SMP0124206, PW125662)